Metabolic network rhea_MYCBO of Mycobacterium bovis (strain ATCC BAA-935 / AF2122/97): one group of reactions.

- glutamate racemase: D-glutamate <=> L-glutamate [generic compartment 1]. Genes: BQ2027_MB1373
- ribulose-phosphate 3-epimerase: D-ribulose 5-phosphate <=> D-xylulose 5-phosphate [generic compartment 1]. Genes: BQ2027_MB1443
- 7,8-dihydroneopterin epimerase: 7,8-dihydroneopterin <=> 7,8-dihydromonapterin [generic compartment 1]. Genes: BQ2027_MB3637C
- alanine racemase: D-alanine <=> L-alanine [generic compartment 1]. Genes: BQ2027_MB3457C
- diaminopimelate epimerase: meso-2,6-diaminopimelate <=> (2S,6S)-2,6-diaminopimelate [generic compartment 1]. Genes: BQ2027_MB2745C

Group: Isomerases: racemases and epimerases (EC 5.1)
